Heparan sulfate biosynthesis in Picathartes gymnocephalus

Class: Glycan metabolism. Proteins placed by automatic annotation (unreviewed entries).

Member: [heparan sulfate]-glucosamine N-sulfotransferase (EC 2.8.2.8). Genes: Ndst1 (PICGYM_R07106, A0A851BFJ5)
  alpha-D-glucosaminyl-[heparan sulfate](n) + 3'-phosphoadenylyl sulfate = N-sulfo-alpha-D-glucosaminyl-[heparan sulfate](n) + adenosine 3',5'-bisphosphate + 2 H(+) [RHEA:21980]
Member: protein xylosyltransferase (EC 2.4.2.26). Genes: Xylt1 (PICGYM_R04802, A0A851B592), Xylt2 (PICGYM_R00239, A0A851BMF5)
  L-seryl-[protein] + UDP-alpha-D-xylose = 3-O-(beta-D-xylosyl)-L-seryl-[protein] + UDP + H(+) [RHEA:50192]
Other members. Genes: Ndst3 (PICGYM_R13377, A0A851BIL4), Ndst4 (PICGYM_R10461, A0A851BKW1), Ndst2 (PICGYM_R11803, A0A851BTE2)
